# Protein modification > phosphorylation > protein aspartate phosphatase superfamily > phosphatase (EYA)

Organism: Spirodela polyrhiza
Source: MapMan bin assignment (PLAZA 5.0)

Genes assigned to this bin (1):
- Spipo5G0061700

Identifier: 18.4.26.2
Parent bin: Protein modification > phosphorylation > protein aspartate phosphatase superfamily
